Organism: Microbacterium laevaniformans. Proteins placed by automatic annotation (unreviewed entries).

Sub-pathway: FMN from riboflavin (ATP route)
Step 1 of 1: riboflavin kinase (EC 2.7.1.26); FAD synthase (EC 2.7.7.2). Genes: ribF (Mlaev_00865, A0A150HGR7)
  riboflavin + ATP = FMN + ADP + H(+) [RHEA:14357]
  FMN + ATP + H(+) = FAD + diphosphate [RHEA:17237]

Pathway: FMN biosynthesis (cofactor biosynthesis) in Microbacterium laevaniformans.
